Chromatin organisation > post-translational histone modification > histone arginine methylation > TDRD3-TOP3B methyl-arginine reader complex
Aquilegia oxysepala, MapMan bin assignment (PLAZA 5.0)

Identifier: 12.3.4.3
Parent bin: Chromatin organisation > post-translational histone modification > histone arginine methylation
Child terms with annotated genes: Chromatin organisation > post-translational histone modification > histone arginine methylation > TDRD3-TOP3B methyl-arginine reader complex > reader component TDRD3 (1); Chromatin organisation > post-translational histone modification > histone arginine methylation > TDRD3-TOP3B methyl-arginine reader complex > topoisomerase component TOP3b (1)

Chromatin organisation > post-translational histone modification > histone arginine methylation > TDRD3-TOP3B methyl-arginine reader complex > reader component TDRD3 (1):
Aqoxy7G01881

Chromatin organisation > post-translational histone modification > histone arginine methylation > TDRD3-TOP3B methyl-arginine reader complex > topoisomerase component TOP3b (1):
Aqoxy2G03986
